Phosphonate and phosphinate metabolism - Nitrosococcus wardiae
KEGG pathway nwr00440
Organism: Nitrosococcus wardiae (Prokaryotes > Bacteria > other Gammaproteobacteria > Nitrosococcus)
Projected from a reference pathway through KEGG orthologs, so not all of it need apply to this organism.
Class: Metabolism > Metabolism of other amino acids

Reactions:
* Phosphoenolpyruvate <=> 3-Phosphonopyruvate (R00661, EC 5.4.2.9). Catalysed by phosphoenolpyruvate phosphomutase: aepX (E3U44_16825).
* 3-Phosphonopyruvate => Phosphonoacetaldehyde. 3-Phosphonopyruvate <=> Phosphonoacetaldehyde + CO2 (R04053, EC 4.1.1.82). Catalysed by phosphonopyruvate decarboxylase: aepY (E3U44_16830).
* 2-Aminoethylphosphonate => Phosphonoacetaldehyde. 2-Aminoethylphosphonate + Pyruvate <=> Phosphonoacetaldehyde + L-Alanine (R04152, EC 2.6.1.37). Catalysed by 2-aminoethylphosphonate-pyruvate transaminase: E3U44_16835.
